# Cell wall organisation > cell wall proteins > hydroxyproline-rich glycoprotein activities > extensin activities > extensin glycosylation

Organism: Spirodela polyrhiza
Source: MapMan bin assignment (PLAZA 5.0)

Cell wall organisation > cell wall proteins > hydroxyproline-rich glycoprotein activities > extensin activities > extensin glycosylation > extensin serine O-alpha-galactosyltransferase (2):
- Spipo13G0039500
- Spipo13G0039600

Cell wall organisation > cell wall proteins > hydroxyproline-rich glycoprotein activities > extensin activities > extensin glycosylation > extensin beta-1,3-arabinofuranosyltransferase (XEG113) (1):
Spipo0G0013300

Identifier: 21.4.1.3.3
Parent bin: Cell wall organisation > cell wall proteins > hydroxyproline-rich glycoprotein activities > extensin activities
Child terms with annotated genes: Cell wall organisation > cell wall proteins > hydroxyproline-rich glycoprotein activities > extensin activities > extensin glycosylation > extensin serine O-alpha-galactosyltransferase (2); Cell wall organisation > cell wall proteins > hydroxyproline-rich glycoprotein activities > extensin activities > extensin glycosylation > extensin beta-1,3-arabinofuranosyltransferase (XEG113) (1)
